Organism: Magnolia biondii
Source: MapMan bin assignment (PLAZA 5.0)

Genes assigned to this bin (2):
- MBI02_g12197_MAGBIO
- MBI16_g36972_MAGBIO

MapMan bin: Protein biosynthesis > organelle machinery > translation initiation > initiation factor (IF-2)
Identifier: 17.7.3.3
Parent bin: Protein biosynthesis > organelle machinery > translation initiation
